Pathway: Sulfur metabolism - Rouxiella badensis subsp. acadiensis
KEGG pathway rbad00920
Organism: Rouxiella badensis subsp. acadiensis (Prokaryotes > Bacteria > Enterobacteria > Rouxiella)
The steps and any description are KEGG's general ones. This genome's genes are matched to them by orthology.
Class: Metabolism > Energy metabolism

Assimilatory sulfate reduction, sulfate => H2S (module M00176, complete in this genome):
1. Sulfate <=> Adenylyl sulfate. ATP + Sulfate <=> Diphosphate + Adenylyl sulfate (R00529, EC 2.7.7.4). Catalysed by sulfate adenylyltransferase subunit 1: cysN (H2866_11625); sulfate adenylyltransferase subunit 2: cysD (H2866_11620).
2. Adenylyl sulfate => 3'-Phosphoadenylyl sulfate. ATP + Adenylyl sulfate <=> ADP + 3'-Phosphoadenylyl sulfate (R00509, EC 2.7.1.25). Catalysed by adenylylsulfate kinase: cysC (H2866_11630).
3. 3'-Phosphoadenylyl sulfate => Sulfite. Thioredoxin + 3'-Phosphoadenylyl sulfate <=> Thioredoxin disulfide + Sulfite + Adenosine 3',5'-bisphosphate (R02021, EC 1.8.4.8). Catalysed by phosphoadenosine phosphosulfate reductase: H2866_11605.
4. Sulfite <=> Hydrogen sulfide. Hydrogen sulfide + 3 NADP+ + 3 H2O <=> Sulfite + 3 NADPH + 3 H+ (R00858, EC 1.8.1.2). Catalysed by sulfite reductase (NADPH) flavoprotein alpha-component: cysJ (H2866_11595); sulfite reductase (NADPH) hemoprotein beta-component: cysI (H2866_11600).

Cysteine biosynthesis, serine => cysteine (module M00021, complete in this genome):
1. L-Serine => O-Acetyl-L-serine. L-Serine + Acetyl-CoA <=> O-Acetyl-L-serine + CoA (R00586, EC 2.3.1.30). Catalysed by serine O-acetyltransferase: cysE (H2866_08555).
2. O-Acetyl-L-serine + Hydrogen sulfide => L-Cysteine. O-Acetyl-L-serine + Hydrogen sulfide <=> L-Cysteine + Acetate (R00897, EC 2.5.1.47). Catalysed by cysteine synthase: H2866_12700, H2866_21765.

Further reactions:
- 3'-Phosphoadenylyl sulfate => Adenylyl sulfate. 3'-Phosphoadenylyl sulfate + H2O <=> Adenylyl sulfate + Orthophosphate (R00508, EC 3.1.3.7). Catalysed by 3'(2'), 5'-bisphosphate nucleotidase: cysQ (H2866_05980).
- O-Succinyl-L-homoserine + Hydrogen sulfide => Succinate + L-Homocysteine. O-Succinyl-L-homoserine + Hydrogen sulfide <=> L-Homocysteine + Succinate (R01288, EC 2.5.1.48). Catalysed by cystathionine gamma-synthase: metB (H2866_08665).
- Thiosulfate => Sulfite. Thiosulfate + Cyanide ion <=> Sulfite + Thiocyanate (R01931, EC 2.8.1.1). Catalysed by thiosulfate/3-mercaptopyruvate sulfurtransferase: sseA (H2866_12320); thiosulfate sulfurtransferase: glpE (H2866_06945).
- L-Homoserine => O-Succinyl-L-homoserine. Succinyl-CoA + L-Homoserine <=> CoA + O-Succinyl-L-homoserine (R01777, EC 2.3.1.46). Catalysed by homoserine O-acetyltransferase/O-succinyltransferase: H2866_16915; homoserine O-succinyltransferase/O-acetyltransferase: metA (H2866_09550).
- Taurine => Sulfite. Taurine + 2-Oxoglutarate + Oxygen <=> Sulfite + Aminoacetaldehyde + Succinate + CO2 (R05320, EC 1.14.11.17). Catalysed by taurine dioxygenase: tauD (H2866_06665).
- Alkanesulfonate => Sulfite. Alkanesulfonate + Reduced FMN + Oxygen <=> Aldehyde + FMN + Sulfite + H2O (R07210, EC 1.14.14.5). Catalysed by FMN reductase: ssuE (H2866_14710); alkanesulfonate monooxygenase: ssuD (H2866_14700), H2866_18560, ssuD (H2866_21750).
- Dimethyl sulfone => Methanesulfonic acid. Dimethyl sulfone + 2 Reduced FMN + 2 Oxygen <=> Methanesulfonic acid + Formaldehyde + 2 FMN + 2 H2O (R10203, EC 1.14.14.35). Catalysed by dimethylsulfone monooxygenase: sfnG (H2866_21745).
- Methanesulfonic acid => Sulfite. Methanesulfonic acid + Reduced FMN + Oxygen <=> FMN + Sulfite + H2O + Formaldehyde (R10206, EC 1.14.14.34, 1.14.14.5). Catalysed by FMN reductase: ssuE; alkanesulfonate monooxygenase: ssuD, H2866_18560.

Other genes on the map:
- H2866_02160: sulfate ABC transporter substrate-binding protein [K02048]
- H2866_08585: sulfate ABC transporter substrate-binding protein [K23163]
- cysT (H2866_02155): sulfate/thiosulfate ABC transporter permease CysT [K02046]
- cysW (H2866_02150): sulfate/thiosulfate ABC transporter permease CysW [K02047]
- cysA (H2866_02145): sulfate/thiosulfate ABC transporter ATP-binding protein CysA [K02045; EC 7.3.2.3]
- tauA (H2866_06680): taurine ABC transporter substrate-binding protein [K15551]
- tauC (H2866_06670): taurine ABC transporter permease TauC [K15552]
- tauB (H2866_06675): taurine ABC transporter ATP-binding subunit [K10831; EC 7.6.2.7]
- H2866_14705: aliphatic sulfonate ABC transporter substrate-binding protein [K15553]
- H2866_18555: ABC transporter substrate-binding protein [K15553]
- H2866_19315: aliphatic sulfonate ABC transporter substrate-binding protein [K15553]
- H2866_21760: sulfonate ABC transporter substrate-binding protein [K15553]
- H2866_21775: ABC transporter substrate-binding protein [K15553]
- ssuC (H2866_14695): aliphatic sulfonate ABC transporter permease SsuC [K15554]
- H2866_21780: ABC transporter permease subunit [K15554]
- ssuB (H2866_14690): aliphatic sulfonates ABC transporter ATP-binding protein [K15555; EC 7.6.2.14]
- H2866_21770: ABC transporter ATP-binding protein [K15555; EC 7.6.2.14]
- cysK (H2866_02110): cysteine synthase

Modules complete in this genome:
- Cysteine biosynthesis, serine => cysteine (M00021)
- Assimilatory sulfate reduction, sulfate => H2S (M00176)
